Organism: Cenchrus purpureus
Source: MapMan bin assignment (PLAZA 5.0)

Genes assigned to this bin (14):
GWHGAORA042738, GWHGAORA011022, GWHGAORA022991, GWHGAORA042234, GWHGAORA058167, GWHGAORA055738, GWHGAORA023863, GWHGAORA023947, GWHGAORA061691, GWHGAORA027330, GWHGAORA059384, GWHGAORA059296, GWHGAORA061570, GWHGAORA023108

MapMan bin: Carbohydrate metabolism > sucrose metabolism > degradation > invertase activities > alkaline sucrose-specific invertase (CIN)
Identifier: 3.1.4.1.3
Parent bin: Carbohydrate metabolism > sucrose metabolism > degradation > invertase activities
